One subsystem of EMBL GEMs Desulfotomaculum geothermicum DSM 3669, a genome-scale metabolic model of Desulfotomaculum geothermicum DSM 3669: 55 reactions and 1 gene.
The model file names no subsystems; reactions are grouped by the subsystem or pathway that their identifiers have in BiGG, VMH, KEGG or MetaCyc, so a group may be only a fragment of its pathway.

reaction | equation | compartment | EC | gene rule | PMID
LalaDgluMdap (tripeptide) transport via diffusion (extracellular to periplasm) | L-alanine-D-glutamate-meso-2,6-diaminoheptanedioate [extracellular space] ⇌ L-alanine-D-glutamate-meso-2,6-diaminoheptanedioate [periplasm] | several | - | - | -
LalaDgluMdapDala (pentapeptide) transport via diffusion (extracellular to periplasm) | L-alanine-D-glutamate-meso-2,6-diaminoheptanedioate-D-alanine [extracellular space] ⇌ L-alanine-D-glutamate-meso-2,6-diaminoheptanedioate-D-alanine [periplasm] | several | - | - | -
4-aminobutyrate transport via diffusion (extracellular to periplasm) | 4-Aminobutanoate [extracellular space] ⇌ 4-Aminobutanoate [periplasm] | several | - | - | -
Acetate transport via diffusion (extracellular to periplasm) | Acetate [extracellular space] ⇌ Acetate [periplasm] | several | - | WP_092481738.1 | -
Adenine transport via diffusion (extracellular to periplasm) | Adenine [extracellular space] ⇌ Adenine [periplasm] | several | - | - | -
GlcNAc-anhMurNAc transport via diffusion (extracellular to periplasm) | N-Acetyl-D-glucosamine(anhydrous)N-Acetylmuramic acid [extracellular space] ⇌ N-Acetyl-D-glucosamine(anhydrous)N-Acetylmuramic acid [periplasm] | several | - | - | -
L-arginine transport via diffusion (extracellular to periplasm) | L-Arginine [extracellular space] ⇌ L-Arginine [periplasm] | several | - | - | -
Arsenite transport via diffusion (extracellular to periplasm) | Arsenite [extracellular space] ⇌ Arsenite [periplasm] | several | - | - | -
Butyrate transport via diffusion (extracellular to periplasm) | Butyrate (n-C4:0) [extracellular space] ⇌ Butyrate (n-C4:0) [periplasm] | several | - | WP_092481738.1 | -
Calcium (Ca+2) transport via diffusion (extracellular to periplasm) | Calcium [extracellular space] ⇌ Calcium [periplasm] | several | 3.6.3.8 | WP_092481738.1 | -
Cadmium (Cd+2) transport via diffusion (extracellular to periplasm) | Cadmium [extracellular space] ⇌ Cadmium [periplasm] | several | - | WP_092481738.1 | -
L-Cysteinylglycine transport via diffusion (extracellular to periplasm) | Cys-Gly [extracellular space] ⇌ Cys-Gly [periplasm] | several | - | - | -
Chloride (Cl-1) transport via diffusion (extracellular to periplasm) | Chloride [extracellular space] ⇌ Chloride [periplasm] | several | - | WP_092481738.1 | -
CO2 transport via diffusion (extracellular to periplasm) | CO2 [extracellular space] ⇌ CO2 [periplasm] | several | - | WP_092481738.1 | -
Cobalt (Co+2) transport via diffusion (extracellular to periplasm) | Co2+ [extracellular space] ⇌ Co2+ [periplasm] | several | - | WP_092481738.1 | -
Copper (Cu+2) transport via diffusion (extracellular to periplasm) | Cu2+ [extracellular space] ⇌ Cu2+ [periplasm] | several | - | WP_092481738.1 | -
L-cysteine transport via diffusion (extracellular to periplasm) | L-Cysteine [extracellular space] ⇌ L-Cysteine [periplasm] | several | - | - | -
Decanoate transport via diffusion (extracellular to periplasm) | Decanoate (n-C10:0) [extracellular space] ⇌ Decanoate (n-C10:0) [periplasm] | several | - | - | -
Ethanol transport via diffusion (extracellular to periplasm) | Ethanol [extracellular space] ⇌ Ethanol [periplasm] | several | - | WP_092481738.1 | -
Iron (II) transport via diffusion (extracellular to periplasm) | Fe2+ [extracellular space] ⇌ Fe2+ [periplasm] | several | - | WP_092481738.1 | -
Iron (III) transport via diffusion (extracellular to periplasm) | Fe3+ [extracellular space] ⇌ Fe3+ [periplasm] | several | - | WP_092481738.1 | -
Formate transport via diffusion (extracellular to periplasm) | Formate [extracellular space] ⇌ Formate [periplasm] | several | - | WP_092481738.1 | -
Glycero-3-phosphoethanolamine transport via diffusion (extracellular to periplasm) | Sn-Glycero-3-phosphoethanolamine [extracellular space] ⇌ Sn-Glycero-3-phosphoethanolamine [periplasm] | several | - | - | -
D-glucuronat transport via diffusion (extracellular to periplasm) | D-Glucuronate [extracellular space] ⇌ D-Glucuronate [periplasm] | several | - | WP_092481738.1 | -
Glycerol transport via diffusion (extracellular to periplasm) | Glycerol [extracellular space] ⇌ Glycerol [periplasm] | several | - | WP_092481738.1 | -
H2O transport via diffusion (extracellular to periplasm) | H2O [extracellular space] ⇌ H2O [periplasm] | several | - | WP_092481738.1 (can also be spontaneous) | -
H2s transport via diffusion (extracellular to periplasm) | Hydrogen sulfide [extracellular space] ⇌ Hydrogen sulfide [periplasm] | several | - | - | -
Hydrogen transport via diffusion (extracellular to periplasm) | H2 [extracellular space] ⇌ H2 [periplasm] | several | - | WP_092481738.1 | -
Mercury (Hg+2) transport via diffusion (extracellular to periplasm) | Hg2+ [extracellular space] ⇌ Hg2+ [periplasm] | several | - | - | -
L-histidine transport via diffusion (extracellular to periplasm) | L-Histidine [extracellular space] ⇌ L-Histidine [periplasm] | several | - | - | -
Proton transport via diffusion (extracellular to periplasm) | H+ [extracellular space] ⇌ H+ [periplasm] | several | - | WP_092481738.1 | -
Hexanoate transport via diffusion (extracellular to periplasm) | Hexanoate (n-C6:0) [extracellular space] ⇌ Hexanoate (n-C6:0) [periplasm] | several | - | - | -
Hypoxanthine transport via diffusion (extracellular to periplasm) | Hypoxanthine [extracellular space] ⇌ Hypoxanthine [periplasm] | several | - | WP_092481738.1 | -
L-isoleucine transport via diffusion (extracellular to periplasm) | L-Isoleucine [extracellular space] ⇌ L-Isoleucine [periplasm] | several | - | WP_092481738.1 | -
Potassium transport via diffusion (extracellular to periplasm) | Potassium [extracellular space] ⇌ Potassium [periplasm] | several | - | WP_092481738.1 | -
L-leucine transport via diffusion (extracellular to periplasm) | L-Leucine [extracellular space] ⇌ L-Leucine [periplasm] | several | - | WP_092481738.1 | -
L-lysine transport via diffusion (extracellular to periplasm) | L-Lysine [extracellular space] ⇌ L-Lysine [periplasm] | several | - | WP_092481738.1 | -
Methanol transport via diffusion (extracellular to periplasm) | Methanol [extracellular space] ⇌ Methanol [periplasm] | several | - | WP_092481738.1 | -
Magnesium (Mg+2) transport via diffusion (extracellular to periplasm) | Magnesium [extracellular space] ⇌ Magnesium [periplasm] | several | - | WP_092481738.1 | -
Manganese (Mn+2) transport via diffusion (extracellular to periplasm) | Mn2+ [extracellular space] ⇌ Mn2+ [periplasm] | several | - | WP_092481738.1 | -
Sodium transport via diffusion (extracellular to periplasm) | Sodium [extracellular space] ⇌ Sodium [periplasm] | several | - | WP_092481738.1 | -
Ammonia transport via diffusion (extracellular to periplasm) | Ammonium [extracellular space] ⇌ Ammonium [periplasm] | several | - | WP_092481738.1 (can also be spontaneous) | -
Nickel transport via diffusion (extracellular to periplasm) | Nickel [extracellular space] ⇌ Nickel [periplasm] | several | - | WP_092481738.1 | -
Nitrite transport via diffusion (extracellular to periplasm) | Nitrite [extracellular space] ⇌ Nitrite [periplasm] | several | - | WP_092481738.1 | -
Nitrate transport via diffusion (extracellular to periplasm) | Nitrate [extracellular space] ⇌ Nitrate [periplasm] | several | - | WP_092481738.1 | -
Octanoate transport via diffusion (extracellular to periplasm) | Octanoate (n-C8:0) [extracellular space] ⇌ Octanoate (n-C8:0) [periplasm] | several | - | - | -
Phosphate transport via diffusion (extracellular to periplasm) | Phosphate [extracellular space] ⇌ Phosphate [periplasm] | several | - | WP_092481738.1 | -
Propionate transport via diffusion | Propionate (n-C3:0) [extracellular space] ⇌ Propionate (n-C3:0) [periplasm] | several | - | WP_092481738.1 | -
Pyruvate transport via diffusion (extracellular to periplasm) | Pyruvate [extracellular space] ⇌ Pyruvate [periplasm] | several | - | WP_092481738.1 | -
Ribose transport via diffusion (extracellular to periplasm) | D-Ribose [extracellular space] ⇌ D-Ribose [periplasm] | several | - | - | -
Sulfite transport via diffusion (extracellular to periplasm) | Sulfite [extracellular space] ⇌ Sulfite [periplasm] | several | - | WP_092481738.1 | -
Sulfate transport via diffusion (extracellular to periplasm) | Sulfate [extracellular space] ⇌ Sulfate [periplasm] | several | - | WP_092481738.1 | -
Uracil transport via diffusion (extracellular to periplasm) | Uracil [extracellular space] ⇌ Uracil [periplasm] | several | - | - | -
L-valine transport via diffusion (extracellular to periplasm) | L-Valine [extracellular space] ⇌ L-Valine [periplasm] | several | - | WP_092481738.1 | -
Zinc (Zn+2) transport via diffusion (extracellular to periplasm) | Zinc [extracellular space] ⇌ Zinc [periplasm] | several | - | WP_092481738.1 | -

Subsystem: Transport, Outer Membrane Porin